Polypeptide chain elongation in Mycobacterium shinjukuense

Class: Protein biosynthesis. Proteins placed by automatic annotation (unreviewed entries).

Other members. Genes: efp (MSHI_18750, A0A7I7MRT8)
